Redox homeostasis > glutathione-based redox regulation > glutathione degradation > deaminated-glutathione amidase
Populus trichocarpa, MapMan bin assignment (PLAZA 5.0)

Identifier: 10.3.2.3
Parent bin: Redox homeostasis > glutathione-based redox regulation > glutathione degradation

Genes assigned to this bin (2):
- LOC7458623 (deaminated glutathione amidase, chloroplastic/cytosolic)
- LOC7469784 (deaminated glutathione amidase, chloroplastic/cytosolic)
